Tetrahydrofolate interconversion in Alaudala cheleensis

Class: One-carbon metabolism. Proteins placed by automatic annotation (unreviewed entries).

Member: glycine hydroxymethyltransferase (EC 2.1.2.1). Genes: Shmt1 (ALACHE_R14236, A0A7L2BMY5)
  (6R)-5,10-methylene-5,6,7,8-tetrahydrofolate + glycine + H2O = (6S)-5,6,7,8-tetrahydrofolate + L-serine [RHEA:15481]
Member: methylenetetrahydrofolate reductase (NADPH) (EC 1.5.1.53); methylenetetrahydrofolate reductase [NAD(P)H] (EC 1.5.1.20). Genes: Mthfr (ALACHE_R05292, A0A7L2C9K9)
  (6S)-5-methyl-5,6,7,8-tetrahydrofolate + NADP(+) = (6R)-5,10-methylene-5,6,7,8-tetrahydrofolate + NADPH + H(+) [RHEA:19817]
Member: methenyltetrahydrofolate cyclohydrolase (EC 3.5.4.9); formate--tetrahydrofolate ligase (EC 6.3.4.3). Genes: Mthfd1 (ALACHE_R13712, A0A7L2BH80)
  (6R)-5,10-methenyltetrahydrofolate + H2O = (6R)-10-formyltetrahydrofolate + H(+) [RHEA:23700]
  (6S)-5,6,7,8-tetrahydrofolate + formate + ATP = (6R)-10-formyltetrahydrofolate + ADP + phosphate [RHEA:20221]
Other members. Genes: Mthfd1l (ALACHE_R01621, A0A7L2C5A2), Shmt2 (ALACHE_R08751, A0A7L2CBQ6)
